L-serine biosynthesis in Paracoccus sigandri

Class: Amino-acid biosynthesis. Proteins placed by automatic annotation (unreviewed entries).

Sub-pathway: L-serine from 3-phospho-D-glycerate
Step 1 of 3: phosphoglycerate dehydrogenase (EC 1.1.1.95); 2-oxoglutarate reductase (EC 1.1.1.399). Genes: D3P05_12335 (A0A419A5Z3)
  (2R)-3-phosphoglycerate + NAD(+) = 3-phosphooxypyruvate + NADH + H(+) [RHEA:12641]
  (R)-2-hydroxyglutarate + NAD(+) = 2-oxoglutarate + NADH + H(+) [RHEA:49612]
Step 2 of 3: phosphoserine transaminase (EC 2.6.1.52). Genes: D3P05_19975 (A0A418ZXP1)
  O-phospho-L-serine + 2-oxoglutarate = 3-phosphooxypyruvate + L-glutamate [RHEA:14329]
Step 3 of 3: phosphoserine phosphatase (EC 3.1.3.3). Genes: serB (D3P05_19970, A0A418ZXL6)
  O-phospho-D-serine + H2O = D-serine + phosphate [RHEA:24873]
  O-phospho-L-serine + H2O = L-serine + phosphate [RHEA:21208]
